A KEGG organism pathway
Organism: Halomonas huangheensis (Prokaryotes > Bacteria > other Gammaproteobacteria > Halomonas)
Genes are placed on KEGG's reference pathway by orthology. The organism may not use every step.

Interactions and regulation (reference wiring, genes placed by orthology):
- AR456_15275 [fruB]/AR456_05815 [fruB] activates AR456_15265 [fruA] by phosphorylation.
- AR456_15270 [fruK] is linked to beta-D-Fructose 1,6-bisphosphate (relation type not given).
- N-Acetyl-D-glucosamine is linked to AR456_05820 [nagE] (relation type not given).
- AR456_05820 [nagE] is linked to N-Acetyl-D-glucosamine 6-phosphate (relation type not given).
- AR456_04865 [ptsP] activates AR456_07275 [ptsO] by phosphorylation.
- AR456_07275 [ptsO] activates AR456_07285 [ptsN] by phosphorylation.
- Nitrogen is linked to AR456_07285 [ptsN] (relation type not given).

Genes:
- AR456_05820: PTS N-acetyl-D-glucosamine transporter [K02804; EC 2.7.1.193]
- AR456_15275: PTS fructose transporter subunit IIA [K23993; EC 2.7.3.9, 2.7.1.202]
- AR456_05815: phosphoenolpyruvate-protein phosphotransferase [K23993; EC 2.7.3.9, 2.7.1.202]
- AR456_15265: PTS fructose transporter subunit IIBC [K02770; EC 2.7.1.202]
- AR456_15270: 1-phosphofructokinase [K00882; EC 2.7.1.56]
- AR456_04865: phosphoenolpyruvate-protein phosphotransferase [K08484; EC 2.7.3.9]
- AR456_07275: phosphate ABC transporter permease [K08485]
- AR456_07285: PTS fructose transporter subunit IIA [K02806; EC 2.7.1.-]

Name of this pathway: Phosphotransferase system (PTS) - Halomonas huangheensis
KEGG pathway hhu02060
Class: Environmental Information Processing > Membrane transport
